Protein lipoylation via exogenous pathway in Allofrancisella guangzhouensis

Class: Protein modification. Proteins placed by automatic annotation (unreviewed entries).

Other members. Genes: SD28_04370 (A0A0A8E4M1)
